Cytoskeleton organisation > actin and tubulin folding > post-CCT Tubulin folding pathway > TFC tubulin folding cofactors
Micromonas commoda, MapMan bin assignment (PLAZA 5.0)

Identifier: 20.3.3.1
Parent bin: Cytoskeleton organisation > actin and tubulin folding > post-CCT Tubulin folding pathway
Child terms with annotated genes: Cytoskeleton organisation > actin and tubulin folding > post-CCT Tubulin folding pathway > TFC tubulin folding cofactors > cofactor (TFC-A) (1); Cytoskeleton organisation > actin and tubulin folding > post-CCT Tubulin folding pathway > TFC tubulin folding cofactors > cofactor (TFC-B) (1); Cytoskeleton organisation > actin and tubulin folding > post-CCT Tubulin folding pathway > TFC tubulin folding cofactors > cofactor (TFC-C) (2); Cytoskeleton organisation > actin and tubulin folding > post-CCT Tubulin folding pathway > TFC tubulin folding cofactors > cofactor (TFC-D) (1); Cytoskeleton organisation > actin and tubulin folding > post-CCT Tubulin folding pathway > TFC tubulin folding cofactors > cofactor (TFC-E) (1)

Cytoskeleton organisation > actin and tubulin folding > post-CCT Tubulin folding pathway > TFC tubulin folding cofactors > cofactor (TFC-A) (1):
MCO15G208

Cytoskeleton organisation > actin and tubulin folding > post-CCT Tubulin folding pathway > TFC tubulin folding cofactors > cofactor (TFC-B) (1):
MCO14G471

Cytoskeleton organisation > actin and tubulin folding > post-CCT Tubulin folding pathway > TFC tubulin folding cofactors > cofactor (TFC-C) (2):
MCO11G662, MCO14G569

Cytoskeleton organisation > actin and tubulin folding > post-CCT Tubulin folding pathway > TFC tubulin folding cofactors > cofactor (TFC-D) (1):
- MCO09G490

Cytoskeleton organisation > actin and tubulin folding > post-CCT Tubulin folding pathway > TFC tubulin folding cofactors > cofactor (TFC-E) (1):
- MCO15G211
